MapMan bin: Solute transport > carrier-mediated transport > ZIP family > metal cation transporter (IAR)
Species: Carpinus fangiana
Database: MapMan bin assignment (PLAZA 5.0)
Identifier: 24.2.11.3
Parent bin: Solute transport > carrier-mediated transport > ZIP family

Genes assigned to this bin (1):
- Cfa022222
